A KEGG organism pathway
Organism: Ignisphaera aggregans (Prokaryotes > Archaea > Thermoproteota > Ignisphaera)
Derived from the reference map by orthology, which does not show that the pathway is active here.

[Genes]
Igag_0101: Proteasome-activating nucleotidase [K03420]
Igag_1501: proteasome endopeptidase complex, alpha subunit [K03432; EC 3.4.25.1]
Igag_0045: proteasome endopeptidase complex, beta component [K03433; EC 3.4.25.1]
Igag_1923: proteasome endopeptidase complex, beta subunit [K03433; EC 3.4.25.1]

The pathway described above: Proteasome - Ignisphaera aggregans
KEGG pathway iag03050
Class: Genetic Information Processing > Folding, sorting and degradation
